Nucleotide Salvage Pathway in Bradyrhizobium erythrophlei GAS138
Subsystem of EMBL GEMs Bradyrhizobium erythrophlei GAS138, a genome-scale metabolic model of Bradyrhizobium erythrophlei GAS138. It holds 86 reactions and 68 genes.
The model file names no subsystems; reactions are grouped by the subsystem or pathway that their identifiers have in BiGG, VMH, KEGG or MetaCyc, so a group may be only a fragment of its pathway.

1. Adenine deaminase, EC 3.5.4.2
   Adenine + H+ + H2O → Hypoxanthine + Ammonium  (cytosol)
   Genes: WP_079599592.1

2. Hypoxanthine dehydrogenase, EC 1.17.1.4
   H2O + Hypoxanthine + NAD+ → H+ + NADH + Xanthine  (cytosol)
   Genes: WP_079601130.1 or WP_079603022.1 or WP_079604124.1 or WP_079604125.1 or (WP_079599736.1 and WP_079604548.1 and WP_079604780.1) or (WP_079604503.1 and WP_079604666.1 and WP_079605540.1)

3. Xanthine dehydrogenase, EC 1.17.1.4
   H2O + NAD+ + Xanthine → H+ + NADH + Urate  (cytosol)
   Genes: WP_079601130.1 or WP_079603022.1 or WP_079604124.1 or WP_079604125.1 or (WP_079599736.1 and WP_079604548.1 and WP_079604780.1) or (WP_079604503.1 and WP_079604666.1 and WP_079605540.1)

4. Xanthine phosphoribosyltransferase, EC 2.4.2.8
   5-Phospho-alpha-D-ribose 1-diphosphate + Xanthine → Diphosphate + Xanthosine 5'-phosphate  (cytosol)
   Genes: WP_079604096.1

5. 5'-nucleotidase (XMP), EC 3.1.3.5
   H2O + Xanthosine 5'-phosphate → Phosphate + Xanthosine  (cytosol)
   Genes: WP_079599603.1

6. Xanthosine hydrolase, EC 3.2.2.1
   H2O + Xanthosine → D-Ribose + Xanthine  (cytosol)

7. Hypoxanthine phosphoribosyltransferase (Hypoxanthine), EC 2.4.2.8
   Hypoxanthine + 5-Phospho-alpha-D-ribose 1-diphosphate → IMP + Diphosphate  (cytosol)
   Genes: WP_079604096.1

8. Adenylate kinase, EC 2.7.4.3
   AMP + ATP ⇌ 2 ADP  (cytosol)
   Genes: WP_079603843.1

9. Adentylate kinase (GTP), EC 2.7.4.4
   AMP + GTP ⇌ ADP + GDP  (cytosol)
   Genes: WP_079603843.1

10. Adenylate cyclase, EC 4.6.1.1
   ATP → CAMP + Diphosphate  (cytosol)
   Genes: WP_079600228.1 or WP_079601159.1 or WP_079601272.1 or WP_079601393.1 or WP_079604029.1 or WP_079604121.1 or WP_079605112.1 or WP_079605342.1 or WP_079606593.1

11. 3',5'-cyclic-nucleotide phosphodiesterase, EC 3.1.4.53
   CAMP + H2O → AMP + H+  (cytosol)
   Genes: WP_079604003.1 or WP_079604515.1 or WP_079606880.1

12. Adenine phosphoribosyltransferase, EC 2.4.2.8
   Adenine + 5-Phospho-alpha-D-ribose 1-diphosphate → AMP + Diphosphate  (cytosol)
   Genes: WP_079600647.1

13. ATP amine hydrolysis (spontaneous), EC 3.5.4.18
   ATP + H+ + H2O → ITP + Ammonium  (cytosol)
   Genes: none (spontaneous)

14. Adentylate kinase (ITP)
   AMP + ITP ⇌ ADP + IDP  (cytosol)
   Genes: WP_079603843.1

15. Nucleoside triphosphate pyrophosphorylase (itp), EC 3.6.1.8
   H2O + ITP → H+ + IMP + Diphosphate  (cytosol)
   Genes: WP_079606553.1

16. Cytosine deaminase, EC 3.5.4.1
   Cytosine + H+ + H2O → Ammonium + Uracil  (cytosol)
   Genes: WP_079605160.1

17. Dihydrouracil dehydrogenase (NAD), EC 1.3.1.1
   5,6-dihydrouracil + NAD+ ⇌ H+ + NADH + Uracil  (cytosol)

18. Pyrimidine oxygenase
   H+ + NADH + O2 + Uracil → NAD+ + Ureidoacrylate peracid  (cytosol)
   Genes: (WP_079600533.1 and WP_079600750.1) or (WP_079600533.1 and WP_079603581.1)

19. Peroxyureidoacrylate hydrolase, EC 3.5.1.110
   H2O + Ureidoacrylate peracid → Carbamate + H+ + Peroxyaminoacrylate  (cytosol)
   Genes: WP_079603002.1

20. Carbamate deaminase, EC 4.2.1.104
   Carbamate + 2 H+ → CO2 + Ammonium  (cytosol)
   Genes: none (spontaneous)

21. Peroxyaminoacrylate reductase
   NADH + Peroxyaminoacrylate → 3-Aminoacrylate + H2O + NAD+  (cytosol)
   Genes: WP_079603525.1 or WP_079605353.1 or WP_079605762.1

22. 3-aminoacrylate hydrolase, EC 3.5.1.-
   3-Aminoacrylate + H+ + H2O → Malonate semialdehyde + Ammonium  (cytosol)
   Genes: WP_079602870.1

23. Cytidylate kinase (CMP), EC 2.7.4.25
   ATP + CMP ⇌ ADP + CDP  (cytosol)
   Genes: WP_079606503.1

24. Nucleoside-diphosphate kinase (ATP:CDP), EC 2.7.4.6
   ATP + CDP ⇌ ADP + CTP  (cytosol)
   Genes: WP_079602349.1

25. Nucleoside triphosphate pyrophosphorylase (ctp), EC 3.6.1.8
   CTP + H2O → CMP + H+ + Diphosphate  (cytosol)
   Genes: WP_079602012.1 or WP_079602861.1

26. Ribonucleoside-diphosphate reductase (CDP), EC 1.17.4.1
   CDP + Reduced thioredoxin → DCDP + H2O + Oxidized thioredoxin  (cytosol)
   Genes: WP_079602420.1 or WP_079606493.1

27. Cytidylate kinase (dCMP), EC 2.7.4.25
   ATP + DCMP ⇌ ADP + DCDP  (cytosol)
   Genes: WP_079606503.1

28. Nucleoside-diphosphate kinase (ATP:dCDP), EC 2.7.4.6
   ATP + DCDP ⇌ ADP + DCTP  (cytosol)
   Genes: WP_079602349.1

29. Nucleoside triphosphate pyrophosphorylase (dctp), EC 3.6.1.65
   DCTP + H2O → DCMP + H+ + Diphosphate  (cytosol)
   Genes: WP_079602012.1 or WP_079602861.1

30. 5'-nucleotidase (dCMP), EC 3.1.3.89
   DCMP + H2O → Deoxycytidine + Phosphate  (cytosol)
   Genes: WP_079599603.1

31. Diguanylate cyclase
   2 GTP → 2 Diphosphate + Cyclic diguanosine monophosphate  (cytosol)
   Genes: WP_079599473.1 or WP_079600080.1 or WP_079600226.1 or WP_079601559.1 or WP_079602594.1 or WP_079602627.1 or WP_079603467.1 or WP_079603585.1 or WP_079604003.1 or WP_079605078.1 or WP_079605987.1 or WP_079606373.1 or WP_079607665.1

32. GTP diphosphohydrolase, EC 3.6.1.5
   GTP + 2 H2O → GMP + 2 H+ + 2 Phosphate  (cytosol)
   Genes: WP_079605612.1

33. Guanylate kinase (GMP:ATP), EC 2.7.4.8
   ATP + GMP ⇌ ADP + GDP  (cytosol)
   Genes: WP_079602331.1

34. 5'-nucleotidase (GMP), EC 3.1.3.5
   GMP + H2O → Guanosine + Phosphate  (cytosol)
   Genes: WP_079599603.1

35. GTP amine hydrolysis (spontaneous)
   GTP + H+ + H2O → Ammonium + XTP  (cytosol)
   Genes: none (spontaneous)

36. Nucleoside triphosphate pyrophosphorylase (xtp), EC 3.6.1.66
   H2O + XTP → H+ + Diphosphate + Xanthosine 5'-phosphate  (cytosol)
   Genes: WP_079606553.1

37. Guanylate cyclase, EC 4.6.1.2
   GTP → 3',5'-Cyclic GMP + Diphosphate  (cytosol)
   Genes: WP_079601393.1 or WP_079606593.1

38. 3',5'-cyclic-nucleotide phosphodiesterase, EC 3.1.4.35
   3',5'-Cyclic GMP + H2O → GMP + H+  (cytosol)
   Genes: WP_079604515.1 or WP_079606880.1

39. Guanine deaminase, EC 3.5.4.3
   Guanine + H+ + H2O → Ammonium + Xanthine  (cytosol)
   Genes: WP_079602319.1

40. Guanine phosphoribosyltransferase, EC 2.4.2.8
   Guanine + 5-Phospho-alpha-D-ribose 1-diphosphate → GMP + Diphosphate  (cytosol)
   Genes: WP_079604096.1

41. Linear diguanylate phosphodiesterase
   H2O + 5-Phosphoguanylyl(3->5)guanosine → 2 GMP + H+  (cytosol)

42. Nucleoside-diphosphate kinase (ATP:GDP), EC 2.7.4.6
   ATP + GDP ⇌ ADP + GTP  (cytosol)
   Genes: WP_079602349.1

43. Nucleoside-diphosphate kinase (ATP:UDP), EC 2.7.4.6
   ATP + UDP ⇌ ADP + UTP  (cytosol)
   Genes: WP_079602349.1

44. Nucleoside triphosphate pyrophosphorylase (utp), EC 3.6.1.8
   H2O + UTP → H+ + Diphosphate + UMP  (cytosol)
   Genes: WP_079602861.1

45. 5'-nucleotidase (UMP), EC 3.1.3.5
   H2O + UMP → Phosphate + Uridine  (cytosol)
   Genes: WP_079599603.1 or WP_079605775.1

46. UMP kinase, EC 2.7.4.4
   ATP + UMP ⇌ ADP + UDP  (cytosol)
   Genes: WP_079603411.1 or WP_079606503.1

47. Ribonucleoside-triphosphate reductase (UTP) (flavodoxin)
   UTP + Flavodoxin (reduced) - obsolete → DUTP + H2O + Flavodoxin (oxidized) - obsolete  (cytosol)

48. DUTP diphosphatase, EC 3.6.1.23
   DUTP + H2O → DUMP + H+ + Diphosphate  (cytosol)
   Genes: WP_079606486.1

49. 5'-nucleotidase (dUMP), EC 3.1.3.89
   DUMP + H2O → Deoxyuridine + Phosphate  (cytosol)
   Genes: WP_079599603.1

50. Deoxyuridine kinase (ATP:Deoxyuridine), EC 2.7.1.21
   ATP + Deoxyuridine → ADP + DUMP + H+  (cytosol)

51. Thymidylate synthase, EC 2.1.1.45
   DUMP + 5,10-Methylenetetrahydrofolate → 7,8-Dihydrofolate + DTMP  (cytosol)
   Genes: WP_079604987.1

52. DTMP kinase, EC 2.7.4.9
   ATP + DTMP ⇌ ADP + DTDP  (cytosol)
   Genes: WP_079603125.1

53. Nucleoside-diphosphate kinase (ATP:dTDP), EC 2.7.4.6
   ATP + DTDP ⇌ ADP + DTTP  (cytosol)
   Genes: WP_079602349.1

54. Nucleoside triphosphate pyrophosphorylase (dttp), EC 3.6.1.19
   DTTP + H2O → DTMP + H+ + Diphosphate  (cytosol)
   Genes: WP_079602861.1

55. 5'-nucleotidase (dTMP), EC 3.1.3.89
   DTMP + H2O → Phosphate + Thymidine  (cytosol)
   Genes: WP_079599603.1

56. Thymidine kinase (ATP:thymidine), EC 2.7.1.21
   ATP + Thymidine → ADP + DTMP + H+  (cytosol)

57. Uridylate kinase (dUMP), EC 2.7.4.9
   ATP + DUMP ⇌ ADP + DUDP  (cytosol)
   Genes: WP_079603411.1

58. Nucleoside-diphosphate kinase (ATP:dUDP), EC 2.7.4.6
   ATP + DUDP ⇌ ADP + DUTP  (cytosol)
   Genes: WP_079602349.1

59. Nicotinate-nucleotide adenylyltransferase, EC 2.7.7.18
   ATP + H+ + Nicotinate D-ribonucleotide ⇌ Deamino-NAD+ + Diphosphate  (cytosol)
   Genes: WP_079606798.1

60. 5'-nucleotidase (XMP), EC 3.1.3.5
   H2O + Xanthosine 5'-phosphate → Phosphate + Xanthosine  (periplasm)
   Genes: WP_079601031.1

61. 5'-nucleotidase (IMP), EC 3.1.3.5
   H2O + IMP → Inosine + Phosphate  (periplasm)
   Genes: WP_079601031.1

62. 5'-nucleotidase (UMP), EC 3.1.3.5
   H2O + UMP → Phosphate + Uridine  (periplasm)
   Genes: WP_079601031.1

63. 5'-nucleotidase (dCMP), EC 3.1.3.89
   DCMP + H2O → Deoxycytidine + Phosphate  (periplasm)
   Genes: WP_079601031.1

64. 5'-nucleotidase (CMP), EC 3.1.3.91
   CMP + H2O → Cytidine + Phosphate  (cytosol)
   Genes: WP_079599603.1 or WP_079605775.1

65. 5'-nucleotidase (CMP), EC 3.1.3.91
   CMP + H2O → Cytidine + Phosphate  (periplasm)
   Genes: WP_079601031.1

66. 5'-nucleotidase (dTMP), EC 3.1.3.89
   DTMP + H2O → Phosphate + Thymidine  (periplasm)
   Genes: WP_079601031.1

67. 5'-nucleotidase (dAMP), EC 3.1.3.89
   DAMP + H2O → Deoxyadenosine + Phosphate  (periplasm)
   Genes: WP_079601031.1

68. 5'-nucleotidase (AMP), EC 3.1.3.5
   AMP + H2O → Adenosine + Phosphate  (cytosol)
   Genes: WP_079599603.1

69. Adenosine kinase, EC 2.7.1.74
   Adenosine + ATP → ADP + AMP + H+  (cytosol)
   Genes: WP_079603843.1

70. 5'-nucleotidase (AMP), EC 3.1.3.5
   AMP + H2O → Adenosine + Phosphate  (periplasm)
   Genes: WP_079601031.1

71. 5'-nucleotidase (dGMP), EC 3.1.3.89
   DGMP + H2O → Deoxyguanosine + Phosphate  (periplasm)
   Genes: WP_079601031.1

72. 5'-nucleotidase (GMP), EC 3.1.3.5
   GMP + H2O → Guanosine + Phosphate  (periplasm)
   Genes: WP_079601031.1

73. Nucleoside triphosphate pyrophosphorylase (gtp), EC 3.6.1.8
   GTP + H2O → GMP + H+ + Diphosphate  (cytosol)
   Genes: WP_079602861.1 or WP_079606300.1

74. Nucleoside triphosphate pyrophosphorylase (atp), EC 3.6.1.8
   ATP + H2O → AMP + H+ + Diphosphate  (cytosol)
   Genes: WP_079602861.1

75. Ribonucleoside-diphosphate reductase (ADP), EC 1.17.4.1
   ADP + Reduced thioredoxin → DADP + H2O + Oxidized thioredoxin  (cytosol)
   Genes: WP_079602420.1 or WP_079606493.1

76. Deoxyadenylate kinase, EC 2.7.4.3
   ATP + DAMP ⇌ ADP + DADP  (cytosol)
   Genes: WP_079600636.1 or WP_079603843.1

77. Nucleoside-diphosphate kinase (ATP:dADP), EC 2.7.4.6
   ATP + DADP ⇌ ADP + DATP  (cytosol)
   Genes: WP_079602349.1

78. Nucleoside triphosphate pyrophosphorylase (datp), EC 3.6.1.19
   DATP + H2O → DAMP + H+ + Diphosphate  (cytosol)
   Genes: WP_079602861.1

79. 5'-nucleotidase (dAMP), EC 3.1.3.89
   DAMP + H2O → Deoxyadenosine + Phosphate  (cytosol)
   Genes: WP_079599603.1

80. Ribonucleoside-diphosphate reductase (GDP), EC 1.17.4.1
   GDP + Reduced thioredoxin → DGDP + H2O + Oxidized thioredoxin  (cytosol)
   Genes: WP_079602420.1 or WP_079606493.1

81. Deoxyguanylate kinase (dGMP:ATP), EC 2.7.4.8
   ATP + DGMP ⇌ ADP + DGDP  (cytosol)
   Genes: WP_079602331.1

82. Nucleoside-diphosphate kinase (ATP:dGDP), EC 2.7.4.6
   ATP + DGDP ⇌ ADP + DGTP  (cytosol)
   Genes: WP_079602349.1

83. Nucleoside triphosphate pyrophosphorylase (dgtp), EC 3.6.1.19
   DGTP + H2O → DGMP + H+ + Diphosphate  (cytosol)
   Genes: WP_079602861.1 or WP_079606300.1

84. 5'-nucleotidase (dGMP), EC 3.1.3.89
   DGMP + H2O → Deoxyguanosine + Phosphate  (cytosol)
   Genes: WP_079599603.1

85. Nucleoside triphosphate tripolyhydrolase, EC 3.1.5.1
   DGTP + H2O → Deoxyguanosine + Inorganic triphosphate  (cytosol)
   Genes: WP_079603336.1

86. Ribonucleoside-diphosphate reductase (UDP), EC 1.17.4.1
   Reduced thioredoxin + UDP → DUDP + H2O + Oxidized thioredoxin  (cytosol)
   Genes: WP_079602420.1 or WP_079606493.1